Pathway: Lysine biosynthesis - Methanolobus mangrovi
KEGG pathway mmav00300
Organism: Methanolobus mangrovi (Prokaryotes > Archaea > Methanobacteriota > Methanolobus)
The steps and any description are KEGG's general ones. This genome's genes are matched to them by orthology.
Class: Metabolism > Amino acid metabolism

Lysine biosynthesis, DAP aminotransferase pathway, aspartate => lysine (module M00527, partly present):
Step 1: L-Aspartate => 4-Phospho-L-aspartate. ATP + L-Aspartate <=> ADP + 4-Phospho-L-aspartate (R00480, EC 2.7.2.4). Catalysed by aspartate kinase: RE476_11905.
Step 2: 4-Phospho-L-aspartate => L-Aspartate 4-semialdehyde. L-Aspartate 4-semialdehyde + Orthophosphate + NADP+ <=> 4-Phospho-L-aspartate + NADPH + H+ (R02291, EC 1.2.1.11). Catalysed by aspartate-semialdehyde dehydrogenase: asd (RE476_10955).
Step 3: L-Aspartate 4-semialdehyde => (2S,4S)-4-Hydroxy-2,3,4,5-tetrahydrodipicolinate. L-Aspartate 4-semialdehyde + Pyruvate <=> (2S,4S)-4-Hydroxy-2,3,4,5-tetrahydrodipicolinate + H2O (R10147, EC 4.3.3.7). Catalysed by 4-hydroxy-tetrahydrodipicolinate synthase: dapA (RE476_08490).
Step 4: (2S,4S)-4-Hydroxy-2,3,4,5-tetrahydrodipicolinate => 2,3,4,5-Tetrahydrodipicolinate. 2,3,4,5-Tetrahydrodipicolinate + NAD+ + H2O <=> (2S,4S)-4-Hydroxy-2,3,4,5-tetrahydrodipicolinate + NADH + H+ (R04198, EC 1.17.1.8). Catalysed by 4-hydroxy-tetrahydrodipicolinate reductase: dapB (RE476_08485). Alternatively: 2,3,4,5-Tetrahydrodipicolinate + NADP+ + H2O <=> (2S,4S)-4-Hydroxy-2,3,4,5-tetrahydrodipicolinate + NADPH + H+ (R04199, EC 1.17.1.8). Catalysed by 4-hydroxy-tetrahydrodipicolinate reductase: dapB.
Step 5: 2,3,4,5-Tetrahydrodipicolinate <=> LL-2,6-Diaminoheptanedioate. LL-2,6-Diaminoheptanedioate + 2-Oxoglutarate <=> 2,3,4,5-Tetrahydrodipicolinate + L-Glutamate + H2O (R07613, EC 2.6.1.83). Catalysed by LL-diaminopimelate aminotransferase: RE476_03000.
Step 6: LL-2,6-Diaminoheptanedioate <=> meso-2,6-Diaminoheptanedioate. Reaction R02735. No gene is listed for this step.
Step 7: meso-2,6-Diaminoheptanedioate => L-Lysine. meso-2,6-Diaminoheptanedioate <=> L-Lysine + CO2 (R00451, EC 4.1.1.20). Catalysed by diaminopimelate decarboxylase: RE476_03305.

Further reactions:
* 2-Oxoglutarate + Acetyl-CoA => (R)-2-Hydroxybutane-1,2,4-tricarboxylate. Acetyl-CoA + H2O + 2-Oxoglutarate <=> (R)-2-Hydroxybutane-1,2,4-tricarboxylate + CoA (R00271, EC 2.3.3.14). Catalysed by methanogen homocitrate synthase: RE476_02105.
* (R)-2-Hydroxybutane-1,2,4-tricarboxylate <=> (Z)-But-1-ene-1,2,4-tricarboxylate. (R)-2-Hydroxybutane-1,2,4-tricarboxylate <=> (Z)-But-1-ene-1,2,4-tricarboxylate + H2O (R03444, EC 4.2.1.114). Catalysed by methanogen homoaconitase large subunit: RE476_01605; methanogen homoaconitase small subunit: RE476_12705.
* (Z)-But-1-ene-1,2,4-tricarboxylate <=> Homoisocitrate. Homoisocitrate <=> (Z)-But-1-ene-1,2,4-tricarboxylate + H2O (R04371, EC 4.2.1.114). Catalysed by methanogen homoaconitase large subunit: RE476_01605; methanogen homoaconitase small subunit: RE476_12705.
* Homoisocitrate <=> 2-Oxoadipate. Homoisocitrate + NAD+ <=> 2-Oxoadipate + CO2 + NADH + H+ (R01934, EC 1.1.1.87). Catalysed by methanogen homoisocitrate dehydrogenase: RE476_12695.
* 2-Oxoadipate <=> L-2-Aminoadipate. L-2-Aminoadipate + 2-Oxoglutarate <=> 2-Oxoadipate + L-Glutamate (R01939, EC 2.6.1.39). Catalysed by 2-aminoadipate transaminase: RE476_05005.
* N-Succinyl-2-L-amino-6-oxoheptanedioate <=> N-Succinyl-LL-2,6-diaminoheptanedioate. N-Succinyl-LL-2,6-diaminoheptanedioate + 2-Oxoglutarate <=> N-Succinyl-2-L-amino-6-oxoheptanedioate + L-Glutamate (R04475, EC 2.6.1.17). Catalysed by acetylornithine/N-succinyldiaminopimelate aminotransferase: RE476_12315.
* L-Lysine <=> (2R,3R)-3-Methylornithine (R10010, EC 5.4.99.58). Catalysed by methylornithine synthase: pylB (RE476_10045).
* (2R,3R)-3-Methylornithine + L-Lysine => (2R,3R)-3-Methylornithinyl-N6-lysine. L-Lysine + (2R,3R)-3-Methylornithine + ATP <=> (2R,3R)-3-Methylornithinyl-N6-lysine + Products of ATP breakdown (R10011, EC 6.3.2.59). Catalysed by 3-methylornithine--L-lysine ligase: pylC (RE476_10050).
* (2R,3R)-3-Methylornithinyl-N6-lysine => (2R,3R)-3-Methylglutamyl-5-semialdehyde-N6-lysine. (2R,3R)-3-Methylornithinyl-N6-lysine + NAD+ + H2O <=> (2R,3R)-3-Methylglutamyl-5-semialdehyde-N6-lysine + Ammonia + NADH + H+ (R10012, EC 1.4.1.-). Catalysed by 3-methylornithyl-N6-L-lysine dehydrogenase: pylD (RE476_10055).
* L-Homoserine <=> L-Aspartate 4-semialdehyde. L-Homoserine + NAD+ <=> L-Aspartate 4-semialdehyde + NADH + H+ (R01773, EC 1.1.1.3). Catalysed by homoserine dehydrogenase: RE476_05580.
* L-Homoserine <=> L-Aspartate 4-semialdehyde. L-Homoserine + NADP+ <=> L-Aspartate 4-semialdehyde + NADPH + H+ (R01775, EC 1.1.1.3). Catalysed by homoserine dehydrogenase: RE476_05580.

Modules complete in this genome:
* 2-Oxocarboxylic acid chain extension, 2-oxoglutarate => 2-oxoadipate => 2-oxopimelate => 2-oxosuberate (M00608)
